# Cysteine and methionine metabolism - Syntrophus buswellii
KEGG pathway sbus00270
Organism: Syntrophus buswellii (Prokaryotes > Bacteria > Thermodesulfobacteriota > Syntrophus)
Derived from the reference map by orthology, which does not show that the pathway is active here.
Only part of this genome's gene assignments is listed here.
Class: Metabolism > Amino acid metabolism

[Cysteine biosynthesis, serine => cysteine (module M00021, complete in this genome)]
1) L-Serine <=> O-Acetyl-L-serine. L-Serine + Acetyl-CoA <=> O-Acetyl-L-serine + CoA (R00586, EC 2.3.1.30). Catalysed by serine O-acetyltransferase: epsC (ACJ77P_08690).
2) O-Acetyl-L-serine + Hydrogen sulfide => L-Cysteine. O-Acetyl-L-serine + Hydrogen sulfide <=> L-Cysteine + Acetate (R00897, EC 2.5.1.47). Catalysed by cysteine synthase: cysK (ACJ77P_08715), cysK (ACJ77P_13080).

[Further reactions]
S-Methyl-5-thio-D-ribose 1-phosphate <=> S-Methyl-5-thio-D-ribulose 1-phosphate (R04420, EC 5.3.1.23). Catalysed by methylthioribose-1-phosphate isomerase: mtnA (ACJ77P_01030).
S-Adenosyl-L-homocysteine => L-Homocysteine. S-Adenosyl-L-homocysteine + H2O <=> Adenosine + L-Homocysteine (R00192, EC 3.13.2.1). Catalysed by adenosylhomocysteinase: ahcY (ACJ77P_07180).
O-Phospho-L-serine => L-Cysteine. O-Phospho-L-serine + Hydrogen sulfide <=> L-Cysteine + Orthophosphate (R07274, EC 2.5.1.47). Catalysed by cysteine synthase: cysK.

[Modules complete in this genome]
Cysteine biosynthesis, serine => cysteine (M00021)
